Pancreatic cancer - Cebus imitator (Panamanian white-faced capuchin)
KEGG pathway cimi05212
Organism: Cebus imitator (Panamanian white-faced capuchin) (Eukaryotes > Animals > Mammals > Primates)
Genes are placed on KEGG's reference pathway by orthology. The organism may not use every step.
Class: Human Diseases > Cancer: specific types

Interactions and regulation (reference wiring, genes placed by orthology)
* KRAS activates PIK3CD group (PIK3CD, PIK3CA, PIK3CB, PIK3R2, PIK3R1, PIK3R3), BRAF/RAF1/ARAF and RALGDS.
* BRAF/RAF1/ARAF activates 108282680 [MAP2K1] by phosphorylation.
* 108282680 [MAP2K1] activates MAPK1/MAPK3 and MAPK8/MAPK9/MAPK10 by phosphorylation.
* RALGDS activates RALA/RALB/108301868 [RALB].
* RALA/RALB/108301868 [RALB] activates RALBP1 and PLD2/PLD1.
* PLD2/PLD1 activates Phosphatidate.
* RALBP1 inhibits RAC1 group (RAC1, RAC2, RAC3, 108303482 [RAC1], 108296617 [CDC42], 108317207 [CDC42]).
* Phosphatidylinositol-3,4,5-trisphosphate activates PIK3CD group, ARHGEF6 and AKT2/AKT1/AKT3.
* ARHGEF6 activates RAC2 group (RAC1, RAC2, RAC3, 108303482 [RAC1]).
* RAC2 group activates NFKB1/RELA.
* AKT2/AKT1/AKT3 activates CHUK/IKBKB/IKBKG by phosphorylation.
* AKT2/AKT1/AKT3 inhibits BAD and CASP9 by phosphorylation.
* BAD inhibits BCL2L1.
* CHUK/IKBKB/IKBKG activates NFKB1/RELA.
* TGFA activates EGFR.
* EGFR binds ERBB2.
* EGF activates EGFR.
* The complex of ERBB2 + EGFR activates JAK1.
* The complex of ERBB2 + EGFR acts indirectly on PIK3CD group.
* PIK3CD group activates Phosphatidylinositol-3,4,5-trisphosphate.
* AKT2/AKT1/AKT3 activates BCL2L1.
* AKT2/AKT1/AKT3 acts indirectly on NFKB1/RELA.
* AKT2/AKT1/AKT3 activates MTOR by phosphorylation.
* MTOR activates RPS6KB2/RPS6KB1.
* NFKB1/RELA induces expression of VEGFA.
* JAK1 activates STAT3 and STAT1 by phosphorylation.
* STAT1 induces expression of VEGFA.
* STAT3 induces expression of VEGFA.
* CDKN2A dissociates from CDK4 group (CDK4, CDK6, 108304334 [CDK4], 108313247 [CDK4]) (missing interaction).
* CDK4 group binds CCND1.
* TP53 has lost its interaction with CDKN1A, GADD45B/GADD45G/GADD45A, BAX/108287107 [BAX], BAK1, DDB2 and POLK.
* The complex of CDK4 group + CCND1 phosphorylates RB1.
* RB1 dissociates from E2F1/E2F2/E2F3.
* TGFB1/TGFB2/TGFB3 activates the complex of TGFBR1 + TGFBR2.
* The complex of TGFBR1 + TGFBR2 activates SMAD2/SMAD3 by phosphorylation.
* SMAD2/SMAD3 binds SMAD4.
* TGFBR1 binds TGFBR2.
* BRCA2 binds RAD51.

Genes
* PIK3CD (108286022): phosphatidylinositol 4,5-bisphosphate 3-kinase catalytic subunit delta isoform isoform X1 [K00922; EC 2.7.1.153]
* PIK3CA (108287732): phosphatidylinositol 4,5-bisphosphate 3-kinase catalytic subunit alpha isoform [K00922; EC 2.7.1.153]
* PIK3CB (108300786): phosphatidylinositol 4,5-bisphosphate 3-kinase catalytic subunit beta isoform isoform X1 [K00922; EC 2.7.1.153]
* PLD2 (108281264): phospholipase D2 isoform X1 [K01115; EC 3.1.4.4]
* PLD1 (108305289): phospholipase D1 isoform X1 [K01115; EC 3.1.4.4]
* 108304334: LOW QUALITY PROTEIN: cyclin-dependent kinase 4-like [K02089; EC 2.7.11.22]
* CDK4 (108309741): cyclin-dependent kinase 4 [K02089; EC 2.7.11.22]
* 108313247: cyclin-dependent kinase 4-like [K02089; EC 2.7.11.22]
* CDK6 (108309877): cyclin-dependent kinase 6 isoform X1 [K02091; EC 2.7.11.22]
* BAD (108310302): bcl2-associated agonist of cell death isoform X1 [K02158]
* BAX (108283911): apoptosis regulator BAX [K02159]
* 108287107: apoptosis regulator BAX [K02159]
* NFKB1 (108289254): nuclear factor NF-kappa-B p105 subunit isoform X1 [K02580]
* PIK3R2 (108284538): phosphatidylinositol 3-kinase regulatory subunit beta [K02649]
* PIK3R1 (108295514): phosphatidylinositol 3-kinase regulatory subunit alpha isoform X1 [K02649]
* PIK3R3 (108312772): phosphatidylinositol 3-kinase regulatory subunit gamma isoform X1 [K02649]
* POLK (108303724): DNA polymerase kappa isoform X1 [K03511; EC 2.7.7.7]
* EGF (108290027): pro-epidermal growth factor isoform X1 [K04357]
* EGFR (108294535): epidermal growth factor receptor isoform X1 [K04361; EC 2.7.10.1]
* BRAF (108283419): serine/threonine-protein kinase B-raf isoform X1 [K04365; EC 2.7.11.1]
* RAF1 (108284634): RAF proto-oncogene serine/threonine-protein kinase isoform X1 [K04366; EC 2.7.11.1]
* 108282680: dual specificity mitogen-activated protein kinase kinase 1-like [K04368; EC 2.7.12.2]
* MAPK1 (108296197): mitogen-activated protein kinase 1 [K04371; EC 2.7.11.24]
* MAPK3 (108296669): mitogen-activated protein kinase 3 [K04371; EC 2.7.11.24]
* TGFBR2 (108299396): TGF-beta receptor type-2 isoform X1 [K04388; EC 2.7.11.30]
* 108303482: ras-related C3 botulinum toxin substrate 1-like [K04392]
* RAC1 (108307873): ras-related C3 botulinum toxin substrate 1 [K04392]
* 108296617: cell division control protein 42 homolog [K04393]
* 108317207: cell division control protein 42 homolog [K04393]
* CASP9 (108286842): caspase-9 [K04399; EC 3.4.22.62]
* GADD45B (108288511): growth arrest and DNA damage-inducible protein GADD45 beta [K04402]
* GADD45G (108304315): growth arrest and DNA damage-inducible protein GADD45 gamma [K04402]
* GADD45A (108307085): growth arrest and DNA damage-inducible protein GADD45 alpha [K04402]
* MAPK8 (108286678): mitogen-activated protein kinase 8 isoform X1 [K04440; EC 2.7.11.24]
* MAPK9 (108295228): mitogen-activated protein kinase 9 isoform X2 [K04440; EC 2.7.11.24]
* MAPK10 (108315696): mitogen-activated protein kinase 10 isoform X1 [K04440; EC 2.7.11.24]
* TP53 (108306559): cellular tumor antigen p53 isoform X1 [K04451]
* AKT2 (108285792): RAC-beta serine/threonine-protein kinase isoform X1 [K04456; EC 2.7.11.1]
* AKT1 (108287186): RAC-alpha serine/threonine-protein kinase [K04456; EC 2.7.11.1]
* AKT3 (108306856): RAC-gamma serine/threonine-protein kinase isoform X1 [K04456; EC 2.7.11.1]
* CHUK (108306378): inhibitor of nuclear factor kappa-B kinase subunit alpha [K04467; EC 2.7.11.10]
* RAD51 (108306155): DNA repair protein RAD51 homolog 1 [K04482]
* SMAD2 (108305119): mothers against decapentaplegic homolog 2 [K04500]
* SMAD4 (108305081): mothers against decapentaplegic homolog 4 [K04501]
* CCND1 (108294139): G1/S-specific cyclin-D1 [K04503]
* BCL2L1 (108293471): bcl-2-like protein 1 [K04570]
* TGFBR1 (108303878): TGF-beta receptor type-1 isoform X1 [K04674; EC 2.7.11.30]
* RPS6KB2 (108310354): ribosomal protein S6 kinase beta-2 [K04688; EC 2.7.11.1]
* RPS6KB1 (108312078): ribosomal protein S6 kinase beta-1 isoform X1 [K04688; EC 2.7.11.1]
* STAT3 (108289826): signal transducer and activator of transcription 3 isoform X1 [K04692]
* RELA (108310400): transcription factor p65 isoform X2 [K04735]
* ERBB2 (108281617): receptor tyrosine-protein kinase erbB-2 isoform X1 [K05083; EC 2.7.10.1]
* VEGFA (108317142): vascular endothelial growth factor A isoform X1 [K05448]
* ARHGEF6 (108292967): rho guanine nucleotide exchange factor 6 isoform X2 [K05729]
* RB1 (108309540): retinoblastoma-associated protein isoform X1 [K06618]
* E2F3 (108314944): transcription factor E2F3 isoform X3 [K06620]
* CDKN2A (108316279): cyclin-dependent kinase inhibitor 2A isoform X2 [K06621]
* CDKN1A (108299987): cyclin-dependent kinase inhibitor 1 [K06625]
* MTOR (108285700): serine/threonine-protein kinase mTOR [K07203; EC 2.7.11.1]
* IKBKB (108316185): inhibitor of nuclear factor kappa-B kinase subunit beta isoform X1 [K07209; EC 2.7.11.10]
* IKBKG (108298093): NF-kappa-B essential modulator isoform X1 [K07210]
* KRAS (108300272): GTPase KRas isoform X2 [K07827]
* RALA (108287637): Ras-related protein Ral-A [K07834]
* RALB (108283736): Ras-related protein Ral-B [K07835]
* 108301868: Ras-related protein Ral-B [K07835]
* RAC2 (108289469): ras-related C3 botulinum toxin substrate 2 [K07860]
* RAC3 (108301641): ras-related C3 botulinum toxin substrate 3 isoform X1 [K07861]
* RALGDS (108295416): ral guanine nucleotide dissociation stimulator [K08732]
* RALBP1 (108314841): RalA-binding protein 1 [K08773]
* TGFA (108299641): protransforming growth factor alpha isoform X1 [K08774]
* BRCA2 (108310783): breast cancer type 2 susceptibility protein [K08775]
* ARAF (108295532): serine/threonine-protein kinase A-Raf isoform X1 [K08845; EC 2.7.11.1]
* E2F2 (108308638): transcription factor E2F2 [K09389]
* DDB2 (108304850): DNA damage-binding protein 2 isoform X1 [K10140]
* JAK1 (108313230): tyrosine-protein kinase JAK1 [K11217; EC 2.7.10.2]
* STAT1 (108284049): signal transducer and activator of transcription 1-alpha/beta [K11220]
* TGFB1 (108285710): transforming growth factor beta-1 proprotein [K13375]
* TGFB2 (108302657): transforming growth factor beta-2 proprotein isoform X1 [K13376]
* TGFB3 (108304431): transforming growth factor beta-3 proprotein isoform X1 [K13377]
* BAK1 (108300037): bcl-2 homologous antagonist/killer [K14021]
* E2F1 (108292968): transcription factor E2F1 [K17454]
* SMAD3 (108282687): mothers against decapentaplegic homolog 3 [K23605]
